Organism: Oryza sativa Japonica Group
Source: MapMan bin assignment (MapMan store resource 541)

Genes assigned to this bin (3):
- LOC107276062 (probable sarcosine oxidase)
- LOC4327296 (probable sarcosine oxidase)
- LOC4352447 (probable sarcosine oxidase)

MapMan bin: External stimuli response > pathogen > defense mechanisms > systemic acquired resistance (SAR) > pipecolic acid metabolism > pipecolate oxidase (SOX)
Identifier: 26.9.3.1.5.4
Parent bin: External stimuli response > pathogen > defense mechanisms > systemic acquired resistance (SAR) > pipecolic acid metabolism
